methylglyoxal degradation I

Organism: Oryza rufipogon
Source: OrufipogonCyc enzyme list, placed on PMN pathways by enzyme name (computationally predicted pathway/genome database)

Reaction steps:
1. methylglyoxal + glutathione => (R)-S-lactoylglutathione (EC 4.4.1.5; GLYOXI-RXN)
   enzyme: glyoxalase I, encoded by ORUFI02G12450, ORUFI04G00120, ORUFI10G03750, ORUFI06G14250, ORUFI04G07710, ORUFI06G20080, ORUFI01G05500, ORUFI11G12330, ORUFI11G12340, ORUFI11G13040, ORUFI04G21740, ORUFI12G07520, ORUFI04G30840, ORUFI07G13190, ORUFI07G14950, ORUFI05G08640, ORUFI05G10670, ORUFI05G11200, ORUFI03G29370, ORUFI08G05920, ORUFI03G30650, ORUFI08G12330, ORUFI02G06580, ORUFI09G03620, ORUFI09G06930, ORUFI09G08000
   follows step 2
2. (R)-S-lactoylglutathione + H2O => H+ + glutathione + (R)-lactate (EC 3.1.2.6; GLYOXII-RXN)
   enzyme: Hydroxyacylglutathione hydrolase, encoded by ORUFI09G17780, ORUFI03G16770
3. a ubiquinone + (R)-lactate [in] => a ubiquinol + pyruvate [in] (EC 1.1.5.12; DLACTDEHYDROGFAD-RXN; location: inner membrane (sensu Gram-negative Bacteria))
   enzyme: D-lactate dehydrogenase (quionone), encoded by ORUFI07G03700

Genes (29): ORUFI02G12450, ORUFI04G00120, ORUFI10G03750, ORUFI06G14250, ORUFI04G07710, ORUFI06G20080, ORUFI01G05500, ORUFI11G12330, ORUFI11G12340, ORUFI11G13040, ORUFI04G21740, ORUFI12G07520, ORUFI04G30840, ORUFI07G13190, ORUFI07G14950, ORUFI05G08640, ORUFI05G10670, ORUFI05G11200, ORUFI03G29370, ORUFI08G05920, ORUFI03G30650, ORUFI08G12330, ORUFI02G06580, ORUFI09G03620, ORUFI09G06930, ORUFI09G08000, ORUFI09G17780, ORUFI03G16770, ORUFI07G03700

Identifier: PWY-5386
Pathway class: Methylglyoxal Detoxification
Linked pathways: pyruvate -> pyruvate decarboxylation to acetyl CoA; methylglyoxal -> L-threonine degradation III (to methylglyoxal)
Evidence in the reference record: experimental

Summary (from the reference record of this pathway):
General Information: The glyoxalase system consists of two enzymes, lactoylglutathione lyase (glyoxalase I, EC 4.4.1.5) and hydroxyacylglutathione hydrolase (glyoxalase II, EC 3.1.2.6) that act coordinately to convert a variety of α-keto aldehydes into hydroxyacids in the presence of glutathione. Glyoxalase I, a Zn(II) or Ni(II) metalloprotein, is capable of forming (2-hydroxyacyl)-glutathione from a variety of α-ketoaldehydes in the presence of glutathione. These glutathione thiolesters are then hydrolyzed by glyoxalase II to form free hydroxyacids and simultaneously regenerate glutathione. The glyoxalase system has been found in all organisms studied to date; however, its exact role in the cell has still not been clearly defined. Although glyoxalase I and II can utilize a number of 2-oxoaldehydes, the primary physiological substrate of the glyoxalase system appears to be methylglyoxal (MG), a cytotoxic compound formed primarily as a byproduct of carbohydrate and lipid metabolism [PMID 2021650, 7213621, 8805566]. MG is both mutagenic and cytotoxic: it reacts with DNA to form modified guanylate residues and interstrand crosslinks; MG also reacts with proteins to form glycosylamine derivatives of arginine and lysine and hemithioacetals with cysteines. Therefore it has been postulated that one of the main roles of the glyoxalase system is the glutathione-based detoxification of MG.
